One subsystem of pAo_NRRL_5589 (panAsp-GEM), a genome-scale metabolic model of Aspergillus oryzae: 9 reactions and 21 genes.

reaction | equation | compartment | EC | gene rule | PMID
Alpha, alpha -trehalose-phosphate synthase (UDP-forming) | alpha-D-glucose 6-phosphate + UDP-glucose => alpha,alpha'-trehalose 6-phosphate + UDP | cytoplasm | 2.4.1.15 | cluster_3686 and cluster_3686 and cluster_2679 and cluster_2577 and cluster_11325 and cluster_2638 and cluster_2729 | -
Trehalose-phosphatase | H2O + alpha,alpha'-trehalose 6-phosphate => phosphate + alpha,alpha-trehalose | cytoplasm | 3.1.3.12 | cluster_2577 | -
Trehalase | H2O + alpha,alpha-trehalose => 2 D-glucose | cytoplasm | 3.2.1.28 | cluster_3892 | -
Trehalose synthase | alpha,alpha-trehalose <=> maltose | cytoplasm | 5.4.99.16 | cluster_3901 | -
Alpha-glucosidase | H2O + maltose => 2 alpha-D-glucose | cytoplasm | 3.2.1.20 | cluster_3028 or cluster_569 or cluster_6354 | -
Trehalase | H2O + alpha,alpha-trehalose => 2 D-glucose | extracellular | 3.2.1.28 | cluster_496 | -
Alpha-glucosidase | H2O + maltose => 2 alpha-D-glucose | extracellular | 3.2.1.20 | cluster_254 or cluster_808 | -
Beta-galactosidase | H2O + lactose => D-galactose + alpha-D-glucose | extracellular | 3.2.1.23 | cluster_1299 or cluster_1421 or cluster_2143 or cluster_2192 or cluster_231 | -
Beta-galactosidase | H2O + lactose => D-galactose + alpha-D-glucose | cytoplasm | 3.2.1.23 | cluster_1533 or cluster_259 | -

Genes: cluster_3686, cluster_2679, cluster_2577, cluster_11325, cluster_2638, cluster_2729, cluster_3892, cluster_496, cluster_3901, cluster_3028, cluster_569, cluster_6354, cluster_254, cluster_808, cluster_1299, cluster_1421, cluster_2143, cluster_2192, cluster_231, cluster_1533, cluster_259

Subsystem: Disaccharide metabolism (Trehalose, Maltose, Lactose)